trans-lycopene biosynthesis II (oxygenic phototrophs and green sulfur bacteria)

Organism: Ananas comosus
Source: PineappleCyc enzyme list, placed on PMN pathways by enzyme name (computationally predicted pathway/genome database)

Identifier: PWY-6475
Pathway class: Lycopene Biosynthesis
Part of: superpathway of carotenoid biosynthesis in plants
Linked pathways: geranylgeranyl diphosphate -> geranylgeranyl diphosphate biosynthesis
Evidence in the reference record: computational

Summary (from the reference record of this pathway):
General Background all-trans-lycopene is a bright red carotenoid pigment and phytochemical found in many photosynthetic organisms. Its name is derived from the name of the tomato plant, Solanum lycopersicum, in which it is found in large amounts. all-trans-lycopene is an important intermediate in the biosynthesis of many carotenoids, which are responsible for pigmentation, photosynthesis, and photo-protection in plants, algae, and other photosynthetic organisms. About This Pathway The first committed step of carotenoid biosynthesis is that of the formation of 15-cis-phytoene from all-trans-geranyl-geranyl diphosphate. This conversion is in fact a two-step reaction catalyzed by the enzyme phytoene synthase. Bacteria and plants differ in their conversion of 15-cis-phytoene to all-trans-lycopene. This pathway describes the pathway found in plant and cyanobacteria, while the bacterial pathway is described in trans-lycopene biosynthesis I (bacteria). The first committed step of carotenoid biosynthesis is that of the formation of 15-cis-phytoene from all-trans-geranyl-geranyl diphosphate. This conversion is in fact a two-step reaction catalyzed by the enzyme phytoene synthase. In plants 15-cis-phytoene then undergoes a series of four desaturation reactions leading to the formation of all-trans-lycopene via 9,15,9'-tri-cis-ζ-carotene, 9,9'-di-cis-ζ-carotene and prolycopene. To catalyze this transofrmation, plants and cyanobacteria require two phylogenetically related desaturases and two isomerases, encoded by PDS, Z-ISO, ZDS and CRTISO. The first desaturase, phytoene desaturase (PDS), removes two hydrogens and introduces trans double bonds at 11 and 11', along with a cis bond at the 9 and 9' double bond positions, producing 9,15,9'-tri-cis-ζ-carotene which is isomerized at the 15-cis double bond to 9,9'-di-cis-ζ-carotene by ζ-carotene isomerase (Z-ISO). The downstream steps in the pathway are still under investigation. In one proposed route for all-trans-lycopene formation, the second desaturase, ζ-carotene desaturase (ZDS), removes two hydrogens and introduces cis double bonds at the 7 and 7' positions, leading to formation of conjugated cis double bonds at 7,9 and 7', 9'. Finally, the second isomerase, carotene isomerase (CRTISO), isomerizes the cis double bonds at 7,9 and 7', 9', producing all-trans-lycopene [PMID 18948076, 20335404]. The accumulation of prolycopene in tangerine tomato mutants [PMID 15557094], as well as the biochemical activities tested for CRTISO and ZDS support the existence of this branch of the pathway [PMID 18948076, 15557094]. However, in vitro enzymatic assays reveal that carotene isomerase (CRTISO) can also act directly on 7,9,9'-cis-neurosporene indicating that an isomerization of this intermediate might precede the second desaturation. If this is the case, then the following reaction from 9'-cis-neurosporene to 7',9'-cis-lycopene would be expected to be catalyzed by a ZDS enzyme. The final proposed step in this pathway has not been experimentally verified but researchers hypothesize that CRTISO would catalyze this alternate reaction that leads to the production of all-trans-lycopene [PMID 15557094]. Additional assays revealed that plants use oxidized plastoquinones as electron acceptors in the desaturation sequence. Further research will be required to determine whether different plant species use one or more of these alternative routes for producing all-trans-lycopene in vivo.

Reactions in order:
1. 2 geranylgeranyl diphosphate => prephytoene diphosphate + diphosphate (EC 2.5.1.32; 2.5.1.32-RXN)
   no enzyme is linked to this step in the database
2. prephytoene diphosphate => 15-cis-phytoene + diphosphate (EC 2.5.1.32; RXNARA-8002)
   no enzyme is linked to this step in the database
3. 15-cis-phytoene + a plastoquinone => 15,9'-di-cis-phytofluene + a plastoquinol (RXN-12243)
   enzyme: 15-cis-phytoene desaturase, encoded by Aco011997
   enzyme: 15-cis phytoene desaturase, encoded by Aco004002
4. 15,9'-di-cis-phytofluene + a plastoquinone => 9,15,9'-tri-cis-ζ-carotene + a plastoquinol (RXN-12244)
   enzyme: 15-cis-phytoene desaturase, encoded by Aco011997
   enzyme: 15-cis phytoene desaturase, encoded by Aco004002
5. 9,15,9'-tri-cis-ζ-carotene <=> 9,9'-di-cis-ζ-carotene (EC 5.2.1.12; RXN-11354; spontaneous)
   enzyme: zeta-carotene isomerase, encoded by Aco016099
6. 9,9'-di-cis-ζ-carotene + an electron-transfer quinone => 7,9,9'-cis-neurosporene + an electron-transfer quinol (RXN-11356)
   no enzyme is linked to this step in the database
7. 7,9,9'-cis-neurosporene + an electron-transfer quinone => prolycopene + an electron-transfer quinol (RXN-11357)
   no enzyme is linked to this step in the database
8. prolycopene => all-trans-lycopene (EC 5.2.1.13; RXN-8042)
   enzyme: prolycopene isomerase, encoded by Aco021789, Aco018030

Genes (5): Aco011997, Aco004002, Aco016099, Aco021789, Aco018030
